Xylella fastidiosa subsp. multiplex IVIA6902

Carbohydrate-active enzymes of this genome, by CAZy family (locus or protein name [GenBank protein]).
Taxonomy ID: 644357
Lineage: cellular organisms; Bacteria; Pseudomonadati; Pseudomonadota; Gammaproteobacteria; Lysobacterales; Lysobacteraceae; Xylella; Xylella fastidiosa
Glycoside Hydrolases (GH) in 32 proteins; GlycosylTransferases (GT) in 29 proteins; Carbohydrate Esterases (CE) in 3 proteins; Carbohydrate-Binding Modules (CBM) in 5 proteins

GH2
  ACNI99_10360 [YDM85929.1]
GH3
  ACNI99_03250 [YDM86729.1]
  ACNI99_10365 [YDM85930.1]
  ACNI99_09085 (BglX) [YDM85708.1]
  ACNI99_05845 (NagZ) [YDM87168.1]
GH5
  ACNI99_11545 [YDM86125.1]
GH5+CBM63
  ACNI99_10520 [YDM85957.1]
GH6+CBM2
  ACNI99_02820 [YDM86655.1]
GH18
  ACNI99_10350 [YDM85928.1]
GH20
  ACNI99_10355 [YDM87327.1]
GH23
  ACNI99_10085 [YDM85882.1]
  ACNI99_07300 [YDM87285.1]
GH24
  ACNI99_06650 [YDM85286.1]
  ACNI99_08880 (fragment) [YDM85673.1]
  ACNI99_01975 [YDM86508.1]
  ACNI99_09680 [YDM85814.1]
  ACNI99_08175 [YDM85546.1]
  ACNI99_04815 [YDM86992.1]
  ACNI99_08025 [YDM85524.1]
  ACNI99_05660 [YDM87134.1]
GH25
  ACNI99_05970 (fragment) [YDM85163.1]
GH28
  ACNI99_07870 [YDM85497.1]
GH29
  ACNI99_00380 [YDM86248.1]
  ACNI99_11570 [YDM87353.1]
GH35
  ACNI99_10385 [YDM85934.1]
GH92
  ACNI99_10380 [YDM85933.1]
GH103
  ACNI99_05155 (MltB) [YDM87044.1]
GH125
  ACNI99_10375 [YDM85932.1]
GH144
  ACNI99_07770 [YDM87292.1]
GH186
  ACNI99_11445 [YDM86108.1]
GHnc
  ACNI99_08315 (MltG) [YDM87301.1]
  ACNI99_05160 [YDM87045.1]
GT2
  ACNI99_04510 [YDM86935.1]
  ACNI99_05585 [YDM87122.1]
  ACNI99_00700 [YDM86301.1]
  ACNI99_04565 (MdoH) [YDM86945.1]
  ACNI99_04515 [YDM86936.1]
  ACNI99_03400 [YDM86754.1]
  ACNI99_08610 [YDM85625.1]
GT4
  ACNI99_00360 [YDM86245.1]
  ACNI99_05880 [YDM87174.1]
  ACNI99_06865 [YDM85327.1]
  ACNI99_10210 [YDM85904.1]
  ACNI99_10175 [YDM85897.1]
GT4+GT4
  ACNI99_10165 [YDM85895.1]
  ACNI99_08630 [YDM85629.1]
GT9
  ACNI99_05035 [YDM87024.1]
GT19
  ACNI99_01640 (LpxB) [YDM86454.1]
GT26
  ACNI99_05865 [YDM87172.1]
GT28
  ACNI99_10570 (MurG) [YDM85966.1]
GT30
  ACNI99_00375 (WaaA) [YDM87180.1]
GT51
  ACNI99_10180 (MrcB) [YDM85898.1]
  ACNI99_05420 (PbpC) [YDM87089.1]
  ACNI99_04465 (MtgA) [YDM86928.1]
  ACNI99_09375 [YDM85757.1]
GT70
  ACNI99_05870 [YDM87264.1]
GT83
  ACNI99_09990 [YDM85864.1]
GT119
  ACNI99_10575 (FtsW) [YDM85967.1]
  ACNI99_07485 (RodA) [YDM85433.1]
GT121
  ACNI99_03395 [YDM86753.1]
  ACNI99_00365 [YDM86246.1]
CE4
  ACNI99_05985 (fragment) [YDM85166.1]
CE9
  ACNI99_06885 (NagA) [YDM85331.1]
CE11
  ACNI99_10540 (LpxC) [YDM85961.1]
CBM2
  ACNI99_10495 (fragment) [YDM87329.1]
CBM50
  ACNI99_10315 [YDM85922.1]
  ACNI99_10010 [YDM85868.1]